Organism: Oryza sativa ssp. indica
Source: MapMan bin assignment (PLAZA 5.0)

Genes assigned to this bin (3):
- OsR498G0102633200.01
- OsR498G0102655400.01
- OsR498G0510697600.01

MapMan bin: Protein modification > phosphorylation > TKL protein kinase superfamily > RLCK-IX receptor-like protein kinase families > receptor-like protein kinase (RLCK-IXa)
Identifier: 18.4.1.39.1
Parent bin: Protein modification > phosphorylation > TKL protein kinase superfamily > RLCK-IX receptor-like protein kinase families
